Polyketide sugar unit biosynthesis - Pseudodesulfovibrio indicus
KEGG pathway dej00523
Organism: Pseudodesulfovibrio indicus (Prokaryotes > Bacteria > Thermodesulfobacteriota > Pseudodesulfovibrio)
Derived from the reference map by orthology, which does not show that the pathway is active here.
Class: Metabolism > Metabolism of terpenoids and polyketides

dTDP-L-Rha biosynthesis, Glc-1P => dTDP-L-Rha (module M00793, complete in this genome)
(1) D-Glucose 1-phosphate => dTDP-glucose. dTTP + D-Glucose 1-phosphate <=> Diphosphate + dTDP-glucose (R02328, EC 2.7.7.24). Catalysed by glucose-1-phosphate thymidylyltransferase: AWY79_10650.
(2) dTDP-glucose => dTDP-4-oxo-6-deoxy-D-glucose. dTDP-glucose <=> dTDP-4-oxo-6-deoxy-D-glucose + H2O (R06513, EC 4.2.1.46). Catalysed by dTDP-glucose 4,6-dehydratase: AWY79_10850.
(3) dTDP-4-oxo-6-deoxy-D-glucose <=> dTDP-4-dehydro-beta-L-rhamnose (R06514, EC 5.1.3.13). Catalysed by dTDP-4-dehydrorhamnose 3,5-epimerase: AWY79_07980, AWY79_09610, AWY79_13845.
(4) dTDP-4-dehydro-beta-L-rhamnose => dTDP-L-rhamnose. dTDP-L-rhamnose + NADP+ <=> dTDP-4-dehydro-beta-L-rhamnose + NADPH + H+ (R02777, EC 1.1.1.133). Catalysed by dTDP-4-dehydrorhamnose reductase: AWY79_10845.

Compounds on the reference map, across all species
D-Glucose 1-phosphate; dTDP-4-dehydro-beta-L-rhamnose; dTDP-glucose; dTDP-6-deoxy-beta-L-talose; dTDP-L-rhamnose; dTDP-4-amino-4,6-dideoxy-D-glucose; dTDP-D-glucuronate; dTDP-3,4-dioxo-2,6-dideoxy-D-glucose; dTDP-D-fucose; dTDP-4-dimethylamino-4,6-dideoxy-5-C-methyl-D-allose; dTDP-4-oxo-5-C-methyl-L-rhamnose; dTDP-4-amino-4,6-dideoxy-5-C-methyl-D-allose; dTDP-4-oxo-6-deoxy-D-glucose; dTDP-3-oxo-6-deoxy-D-glucose; dTDP-3-oxo-4,6-dideoxy-D-glucose; dTDP-3-amino-3,4,6-trideoxy-D-glucose; dTDP-D-desosamine; dTDP-6-deoxy-D-allose; dTDP-3-methyl-4-oxo-2,6-dideoxy-L-allose; dTDP-L-mycarose; Maltol; dTDP-L-megosamine; dTDP-L-olivose; dTDP-L-oleandrose; dTDP-4-oxo-2,6-dideoxy-D-glucose; dTDP-3-amino-3,6-dideoxy-D-glucose; dTDP-4-oxo-6-deoxy-D-allose; dTDP-4-oxo-2,6-dideoxy-L-mannose; dTDP-4-oxo-2,6-dideoxy-D-allose; dTDP-D-mycaminose; dTDP-3-amino-2,3,6-trideoxy-4-keto-D-glucose; dTDP-5-dimethyl-L-lyxose; dTDP-3-oxo-2,6-dideoxy-D-glucose; dTDP-2,6-dideoxy-D-kanosamine; dTDP-D-angolosamine; dTDP-4-oxo-2,3,6-trideoxy-D-glucose; dTDP-4-amino-2,3,4,6-tetradeoxy-D-glucose; dTDP-D-forosamine; dTDP-3-methyl-4-oxo-2,6-dideoxy-D-glucose; dTDP-3-amino-3,6-dideoxy-alpha-D-galactopyranose; dTDP-3-dimethylamino-3,6-dideoxy-alpha-D-galactopyranose; dTDP-3-dehydro-6-deoxy-alpha-D-galactopyranose; dTDP-3-acetamido-3,6-dideoxy-alpha-D-galactopyranose; dTDP-alpha-D-fucofuranose; dTDP-3-O-methyl-4-oxo-2,6-dideoxy-L-mannose; dTDP-3-N,N-dimethylamino-2,3,6-trideoxy-4-keto-D-glucose; dTDP-3-N,N-dimethylamino-4-oxo-2,3,6-trideoxy-L-allose; dTDP-4-hydroxyamino-4,6-dideoxy-alpha-D-glucose; dTDP-4-deoxy-4-thio-alpha-D-digitoxose; dTDP-3-O-methyl-beta-L-rhamnose; dTDP-4-oxo-alpha-D-xylose; dTDP-4-oxo-2-deoxy-alpha-D-pentos-2-ene; dTDP-4-oxo-2-deoxy-beta-L-xylose; dTDP-4-amino-2,4-dideoxy-beta-L-xylose; dTDP-4-methylamino-2,4-dideoxy-beta-L-xylose; dTDP-4-ethylamino-3-O-methyl-2,4-dideoxy-L-threo-pentopyranose; dTDP-3-methyl-4-oxo-alpha-D-ribopyranose; dTDP-madurosamine

Modules complete in this genome
dTDP-L-Rha biosynthesis, Glc-1P => dTDP-L-Rha (M00793)

Related pathways
Novobiocin biosynthesis; Amino sugar and nucleotide sugar metabolism; Streptomycin biosynthesis
